EMBL GEMs Colwellia mytili KCTC 52417: Energy Metabolism
Organism: Colwellia mytili KCTC 52417
4 reactions and 2 genes.
The model file names no subsystems; reactions are grouped by the subsystem or pathway that their identifiers have in BiGG, VMH, KEGG or MetaCyc, so a group may be only a fragment of its pathway.

1. Quinon:iron(III) oxidoreductase (FERIRDe)
   2 Fe3+ [extracellular space] + Ubiquinol [cytosol] → 2 Fe2+ [extracellular space] + 2 H+ [extracellular space] + Ubiquinone [cytosol]

2. Flavodoxin : nadp reductase (FLNDPR2r)
   2 Flavodoxin reduced + H+ + Nicotinamide adenine dinucleotide - reduced + 2 Nicotinamide adenine dinucleotide phosphate ⇌ 2 Flavodoxin semi oxidized + Nicotinamide adenine dinucleotide + 2 Nicotinamide adenine dinucleotide phosphate - reduced  (cytosol)

3. NADH dehydrogenase (NADHDH)
   3 H+ [cytosol] + Nicotinamide adenine dinucleotide - reduced [cytosol] + Ubiquinone [cytosol] → Nicotinamide adenine dinucleotide [cytosol] + 2 H+ [extracellular space] + Ubiquinol [cytosol]
   Genes: WP_085299753.1

4. Succinate dehydrogenase cytochrome b (SUCD3)
   Flavin adenine dinucleotide reduced + Ubiquinone → Flavin adenine dinucleotide oxidized + Ubiquinol  (cytosol)
   Genes: WP_085297479.1